Pathway: Tryptophan metabolism - Bosea vaviloviae
KEGG pathway bvv00380
Organism: Bosea vaviloviae (Prokaryotes > Bacteria > Alphaproteobacteria > Allobosea)
Projected from a reference pathway through KEGG orthologs, so not all of it need apply to this organism.
Class: Metabolism > Amino acid metabolism

Reactions
L-Tryptophan => L-Formylkynurenine. L-Tryptophan + Oxygen <=> L-Formylkynurenine (R00678, EC 1.13.11.11). Catalysed by tryptophan 2,3-dioxygenase: BHK69_04090.
L-Formylkynurenine => L-Kynurenine. L-Formylkynurenine + H2O <=> Formate + L-Kynurenine (R01959, EC 3.5.1.9). Catalysed by arylformamidase: BHK69_12595.
3-Hydroxyanthranilate => Cinnavalininate. 2 3-Hydroxyanthranilate + 4 Oxygen <=> Cinnavalininate + 2 Superoxide + 2 Hydrogen peroxide + 2 H+ (R02670, EC 1.11.1.21). Catalysed by catalase-peroxidase: BHK69_05405.
Indole-3-acetaldehyde => Indole-3-acetate. Indole-3-acetaldehyde + NAD+ + H2O <=> Indole-3-acetate + NADH + H+ (R02678, EC 1.2.1.3). Catalysed by aldehyde dehydrogenase (NAD+): BHK69_17520, BHK69_06785, BHK69_16435, BHK69_22725.
(Indol-3-yl)acetamide => Indole-3-acetate. (Indol-3-yl)acetamide + H2O <=> Indole-3-acetate + Ammonia (R03096, EC 3.5.1.4). Catalysed by amidase: BHK69_12725, BHK69_27600, BHK69_01485, BHK69_15240, BHK69_12170, BHK69_17715.
3-Indoleacetonitrile => (Indol-3-yl)acetamide. (Indol-3-yl)acetamide <=> 3-Indoleacetonitrile + H2O (R04020, EC 4.2.1.84). Catalysed by nitrile hydratase subunit alpha: BHK69_01490; nitrile hydratase subunit beta: BHK69_01495.
Formylanthranilate => Anthranilate. Formylanthranilate + H2O <=> Formate + Anthranilate (R00988, EC 3.5.1.9). Catalysed by arylformamidase: BHK69_12595.
3-Hydroxykynurenamine => 4,8-Dihydroxyquinoline. 3-Hydroxykynurenamine + Oxygen <=> 4,8-Dihydroxyquinoline + Ammonia + Hydrogen peroxide (R04907, EC 1.4.3.4). Catalysed by monoamine oxidase: BHK69_24070.
2-Oxoadipate => Glutaryl-CoA. 2-Oxoadipate + CoA + NAD+ <=> Glutaryl-CoA + CO2 + NADH + H+ (R01933, EC 1.2.1.-). Catalysed by dihydrolipoyl dehydrogenase: BHK69_19480, BHK69_02880, BHK69_03135; 2-oxoglutarate dehydrogenase E2 component (dihydrolipoamide succinyltransferase): BHK69_03150.
Glutaryl-CoA => Crotonoyl-CoA. Glutaryl-CoA + Electron-transferring flavoprotein <=> Crotonoyl-CoA + Reduced electron-transferring flavoprotein + CO2 (R02488, EC 1.3.8.6). Catalysed by glutaryl-CoA dehydrogenase: BHK69_10095.
Crotonoyl-CoA => (S)-3-Hydroxybutanoyl-CoA. (S)-3-Hydroxybutanoyl-CoA <=> Crotonoyl-CoA + H2O (R03026, EC 4.2.1.17). Catalysed by enoyl-CoA hydratase: BHK69_05120; 3-hydroxyacyl-CoA dehydrogenase / enoyl-CoA hydratase / 3-hydroxybutyryl-CoA epimerase: BHK69_10670.
(S)-3-Hydroxybutanoyl-CoA => Acetoacetyl-CoA. (S)-3-Hydroxybutanoyl-CoA + NAD+ <=> Acetoacetyl-CoA + NADH + H+ (R01975, EC 1.1.1.35). Catalysed by 3-hydroxyacyl-CoA dehydrogenase / enoyl-CoA hydratase / 3-hydroxybutyryl-CoA epimerase: BHK69_10670.
Acetoacetyl-CoA => Acetyl-CoA. 2 Acetyl-CoA <=> CoA + Acetoacetyl-CoA (R00238, EC 2.3.1.9). Catalysed by acetyl-CoA C-acetyltransferase: BHK69_00800, BHK69_10665, BHK69_28715, BHK69_29015, BHK69_07420.
5-Hydroxy-N-formylkynurenine => 5-Hydroxykynurenine. 5-Hydroxy-N-formylkynurenine + H2O <=> 5-Hydroxykynurenine + Formate (R04911, EC 3.5.1.9). Catalysed by arylformamidase: BHK69_12595.
5-Hydroxykynurenamine => 4,6-Dihydroxyquinoline. 5-Hydroxykynurenamine + H2O + Oxygen <=> 4,6-Dihydroxyquinoline + Ammonia + Hydrogen peroxide + H2O (R04908, EC 1.4.3.4). Catalysed by monoamine oxidase: BHK69_24070.
Serotonin => 5-Hydroxyindoleacetaldehyde. Serotonin + H2O + Oxygen <=> 5-Hydroxyindoleacetaldehyde + Ammonia + Hydrogen peroxide (R02908, EC 1.4.3.4). Catalysed by monoamine oxidase: BHK69_24070.
5-Hydroxyindoleacetaldehyde => 5-Hydroxyindoleacetate. 5-Hydroxyindoleacetaldehyde + NAD+ + H2O <=> 5-Hydroxyindoleacetate + H+ + NADH (R04903, EC 1.2.1.3). Catalysed by aldehyde dehydrogenase (NAD+): BHK69_17520, BHK69_06785, BHK69_16435, BHK69_22725.
Tryptamine => Indole-3-acetaldehyde. Tryptamine + H2O + Oxygen <=> Indole-3-acetaldehyde + Ammonia + Hydrogen peroxide (R02173, EC 1.4.3.4). Catalysed by monoamine oxidase: BHK69_24070.
